Nitrate reduction (denitrification) in Ferruginivarius sediminum

Class: Nitrogen metabolism. Proteins placed by automatic annotation (unreviewed entries).

Sub-pathway: dinitrogen from nitrate
Step 4 of 4: nitrous-oxide reductase (EC 1.7.2.4). Genes: nosZ (DRB17_09495, A0A369TC17)
  N2 + 2 Fe(III)-[cytochrome c] + H2O = nitrous oxide + 2 Fe(II)-[cytochrome c] + 2 H(+) [RHEA:43108]
